RNA biosynthesis > RNA polymerase II-dependent transcription > transcription co-activation > MEDIATOR complex > tail module
Chenopodium quinoa, MapMan bin assignment (PLAZA 5.0)

Identifier: 15.3.4.4.3
Parent bin: RNA biosynthesis > RNA polymerase II-dependent transcription > transcription co-activation > MEDIATOR complex
Child terms with annotated genes: RNA biosynthesis > RNA polymerase II-dependent transcription > transcription co-activation > MEDIATOR complex > tail module > component MED2/MED29/MED32 (2); RNA biosynthesis > RNA polymerase II-dependent transcription > transcription co-activation > MEDIATOR complex > tail module > component MED3/MED27 (2); RNA biosynthesis > RNA polymerase II-dependent transcription > transcription co-activation > MEDIATOR complex > tail module > component MED5/MED24/MED33 (5); RNA biosynthesis > RNA polymerase II-dependent transcription > transcription co-activation > MEDIATOR complex > tail module > component MED14 (2); RNA biosynthesis > RNA polymerase II-dependent transcription > transcription co-activation > MEDIATOR complex > tail module > component MED15 (5); RNA biosynthesis > RNA polymerase II-dependent transcription > transcription co-activation > MEDIATOR complex > tail module > component MED16 (2); RNA biosynthesis > RNA polymerase II-dependent transcription > transcription co-activation > MEDIATOR complex > tail module > component MED23 (2)

RNA biosynthesis > RNA polymerase II-dependent transcription > transcription co-activation > MEDIATOR complex > tail module > component MED2/MED29/MED32 (2):
- AUR62023928
- AUR62038311

RNA biosynthesis > RNA polymerase II-dependent transcription > transcription co-activation > MEDIATOR complex > tail module > component MED3/MED27 (2):
AUR62036522, AUR62042262

RNA biosynthesis > RNA polymerase II-dependent transcription > transcription co-activation > MEDIATOR complex > tail module > component MED5/MED24/MED33 (5):
- AUR62030055
- AUR62033714
- LOC110694963 (mediator of RNA polymerase II transcription subunit 33A-like)
- LOC110718156 (mediator of RNA polymerase II transcription subunit 33A-like)
- LOC110724972 (mediator of RNA polymerase II transcription subunit 33A-like)

RNA biosynthesis > RNA polymerase II-dependent transcription > transcription co-activation > MEDIATOR complex > tail module > component MED14 (2):
AUR62004951 AUR62001006

RNA biosynthesis > RNA polymerase II-dependent transcription > transcription co-activation > MEDIATOR complex > tail module > component MED15 (5):
AUR62018401, LOC110714846, AUR62032561, AUR62031677, AUR62021042

RNA biosynthesis > RNA polymerase II-dependent transcription > transcription co-activation > MEDIATOR complex > tail module > component MED16 (2):
LOC110693590 LOC110706880

RNA biosynthesis > RNA polymerase II-dependent transcription > transcription co-activation > MEDIATOR complex > tail module > component MED23 (2):
AUR62014157, LOC110712664
